A KEGG organism pathway
Organism: Microbulbifer pacificus (Prokaryotes > Bacteria > other Gammaproteobacteria > Microbulbifer)
Projected from a reference pathway through KEGG orthologs, so not all of it need apply to this organism.

Reaction sequence 1 (genes listed for only part of it)
1) Triacylglycerol => 1,2-Diacyl-sn-glycerol. Triacylglycerol + H2O <=> 1,2-Diacyl-sn-glycerol + Fatty acid (R02250, EC 3.1.1.3). Catalysed by triacylglycerol lipase: R5R33_04955.
2) 1,2-Diacyl-sn-glycerol => 1-Acylglycerol. 1,2-Diacyl-sn-glycerol + H2O <=> 1-Acylglycerol + Fatty acid (R02687, EC 3.1.1.3). Catalysed by triacylglycerol lipase: R5R33_04955.
3) 1-Acylglycerol => Glycerol. Reaction R01351. No gene is listed for this step.

Further reactions
- Glycerol => sn-Glycerol 3-phosphate. ATP + Glycerol <=> ADP + sn-Glycerol 3-phosphate (R00847, EC 2.7.1.30). Catalysed by glycerol kinase: glpK (R5R33_03390).
- 1,2-Diacyl-sn-glycerol => Phosphatidate. ATP + 1,2-Diacyl-sn-glycerol <=> ADP + Phosphatidate (R02240, EC 2.7.1.107). Catalysed by diacylglycerol kinase (ATP): R5R33_07605.
- D-Glyceraldehyde <=> D-Glycerate. D-Glyceraldehyde + NAD+ + H2O <=> D-Glycerate + NADH + H+ (R01752, EC 1.2.1.3). Catalysed by aldehyde dehydrogenase (NAD+): R5R33_03785.
- D-Glycerate => 2-Phospho-D-glycerate. D-Glycerate + ATP <=> 2-Phospho-D-glycerate + ADP (R08572, EC 2.7.1.165). Catalysed by glycerate 2-kinase: R5R33_13505.
- Glycerol <=> D-Glyceraldehyde. Glycerol + NADP+ <=> D-Glyceraldehyde + NADPH + H+ (R01041, EC 1.1.1.2). Catalysed by alcohol dehydrogenase (NADP+): R5R33_11745.
- Acyl-[acyl-carrier protein] => Acyl phosphate. Acyl-[acyl-carrier protein] + Orthophosphate <=> Acyl phosphate + Acyl-carrier protein (R12240, EC 2.3.1.274). Catalysed by phosphate acyltransferase: plsX (R5R33_00800).

The pathway described above: Glycerolipid metabolism - Microbulbifer pacificus
KEGG pathway mpaf00561
Class: Metabolism > Lipid metabolism
